Glutathione biosynthesis in Tenacibaculum jejuense

Class: Sulfur metabolism. Proteins placed by automatic annotation (unreviewed entries).

Sub-pathway: glutathione from L-cysteine and L-glutamate
Step 2 of 2: glutathione synthase (EC 6.3.2.3). Genes: gshB (TJEJU_2725, A0A238UD45)
  gamma-L-glutamyl-L-cysteine + glycine + ATP = glutathione + ADP + phosphate + H(+) [RHEA:13557]
